A KEGG organism pathway
Organism: Bradyrhizobium icense (Prokaryotes > Bacteria > Alphaproteobacteria > Bradyrhizobium)
Genes are placed on KEGG's reference pathway by orthology. The organism may not use every step.

Reaction sequence 1:
1) Acetyl-CoA <=> Acetyl phosphate. Acetyl-CoA + Orthophosphate <=> CoA + Acetyl phosphate (R00230, EC 2.3.1.8). Catalysed by phosphate acetyltransferase: LMTR13_14320.
2) Acetyl phosphate <=> Acetate. ATP + Acetate <=> ADP + Acetyl phosphate (R00315, EC 2.7.2.1). Catalysed by acetate kinase: LMTR13_14325.

Reaction sequence 2 (genes listed for only part of it):
1) Acetyl-CoA => Pyruvate. 2 Reduced ferredoxin + Acetyl-CoA + CO2 + 2 H+ <=> 2 Oxidized ferredoxin + Pyruvate + CoA (R01196, EC 1.2.7.11). Catalysed by 2-oxoglutarate/2-oxoacid ferredoxin oxidoreductase subunit alpha: LMTR13_06690; 2-oxoglutarate/2-oxoacid ferredoxin oxidoreductase subunit beta: LMTR13_06685.
2) Pyruvate => Phosphoenolpyruvate. ATP + Pyruvate + Orthophosphate <=> AMP + Phosphoenolpyruvate + Diphosphate (R00206, EC 2.7.9.1). Catalysed by pyruvate, orthophosphate dikinase: LMTR13_07530.
3) Phosphoenolpyruvate => Oxaloacetate. Orthophosphate + Oxaloacetate <=> H2O + Phosphoenolpyruvate + CO2 (R00345, EC 4.1.1.31). Catalysed by phosphoenolpyruvate carboxylase: LMTR13_28515.
4) Oxaloacetate => (S)-Malate. (S)-Malate + NAD+ <=> Oxaloacetate + NADH + H+ (R00342, EC 1.1.1.37). Catalysed by malate dehydrogenase: LMTR13_37670.
5) (S)-Malate <=> Fumarate. (S)-Malate <=> Fumarate + H2O (R01082, EC 4.2.1.2). Catalysed by fumarate hydratase, class I: LMTR13_27605; fumarate hydratase, class II: LMTR13_31240.
6) Fumarate <=> Succinate. Quinone + Succinate <=> Hydroquinone + Fumarate (R02164, EC 1.3.5.1). Catalysed by succinate dehydrogenase flavoprotein subunit: LMTR13_38000; succinate dehydrogenase iron-sulfur subunit: LMTR13_38005; succinate dehydrogenase cytochrome b subunit: LMTR13_37990; succinate dehydrogenase membrane anchor subunit: LMTR13_37995.
7) Succinate => Succinyl-CoA. ATP + Succinate + CoA <=> ADP + Orthophosphate + Succinyl-CoA (R00405, EC 6.2.1.5). Catalysed by succinyl-CoA synthetase alpha subunit: LMTR13_37655; succinyl-CoA synthetase beta subunit: LMTR13_37665.
8) Succinyl-CoA => 2-Oxoglutarate. 2 Reduced ferredoxin + Succinyl-CoA + CO2 + 2 H+ <=> 2 Oxidized ferredoxin + 2-Oxoglutarate + CoA (R01197, EC 1.2.7.11, 1.2.7.3). Catalysed by 2-oxoglutarate/2-oxoacid ferredoxin oxidoreductase subunit alpha: LMTR13_06690; 2-oxoglutarate/2-oxoacid ferredoxin oxidoreductase subunit beta: LMTR13_06685.
9) 2-Oxoglutarate => Isocitrate. Isocitrate + NADP+ <=> 2-Oxoglutarate + CO2 + NADPH + H+ (R00267, EC 1.1.1.42). Catalysed by isocitrate dehydrogenase: LMTR13_15325.
10) Isocitrate => cis-Aconitate. Isocitrate <=> cis-Aconitate + H2O (R01900, EC 4.2.1.3). Catalysed by aconitate hydratase: LMTR13_37720.
11) cis-Aconitate => Citrate. Citrate <=> cis-Aconitate + H2O (R01325, EC 4.2.1.3). Catalysed by aconitate hydratase: LMTR13_37720.
12) Citrate => (3S)-Citryl-CoA. Reaction R01322. No gene is listed for this step.
13) (3S)-Citryl-CoA => Oxaloacetate + Acetyl-CoA. Reaction R00354. No gene is listed for this step.

Further reactions:
  Acetyl-CoA => Malonyl-CoA. ATP + Acetyl-CoA + HCO3- <=> ADP + Orthophosphate + Malonyl-CoA (R00742, EC 6.4.1.2). Catalysed by acetyl-CoA carboxylase, biotin carboxylase subunit: LMTR13_21580; acetyl-CoA carboxylase carboxyl transferase subunit alpha: LMTR13_01685; acetyl-CoA carboxylase carboxyl transferase subunit beta: LMTR13_00575; acetyl-CoA carboxylase biotin carboxyl carrier protein: LMTR13_21575.
  (S)-Methylmalonyl-CoA => (R)-Methylmalonyl-CoA. (R)-Methylmalonyl-CoA <=> (S)-Methylmalonyl-CoA (R02765, EC 5.1.99.1). Catalysed by methylmalonyl-CoA/ethylmalonyl-CoA epimerase: LMTR13_18815.
  (R)-Methylmalonyl-CoA <=> Succinyl-CoA (R00833, EC 5.4.99.2). Catalysed by methylmalonyl-CoA mutase: LMTR13_11570, LMTR13_11580.
  3-Methylfumaryl-CoA => (3S)-Citramalyl-CoA. 3-Methylfumaryl-CoA + H2O <=> (3S)-Citramalyl-CoA (R09282, EC 4.2.1.153). Catalysed by 3-methylfumaryl-CoA hydratase: LMTR13_05605.
  Acetoacetyl-CoA => Acetyl-CoA. 2 Acetyl-CoA <=> CoA + Acetoacetyl-CoA (R00238, EC 2.3.1.9). Catalysed by acetyl-CoA C-acetyltransferase: LMTR13_01520, LMTR13_08265, LMTR13_10130, LMTR13_13870, LMTR13_17145, LMTR13_23430, LMTR13_28620, LMTR13_30180, LMTR13_31915, LMTR13_36080.
  10-Formyltetrahydrofolate => 5,10-Methenyltetrahydrofolate. 5,10-Methenyltetrahydrofolate + H2O <=> 10-Formyltetrahydrofolate + H+ (R01655, EC 3.5.4.9). Catalysed by methylenetetrahydrofolate dehydrogenase (NADP+) / methenyltetrahydrofolate cyclohydrolase: LMTR13_38170.
  5,10-Methenyltetrahydrofolate => 5,10-Methylenetetrahydrofolate. 5,10-Methylenetetrahydrofolate + NADP+ <=> 5,10-Methenyltetrahydrofolate + NADPH (R01220, EC 1.5.1.5). Catalysed by methylenetetrahydrofolate dehydrogenase (NADP+) / methenyltetrahydrofolate cyclohydrolase: LMTR13_38170.
  5,10-Methylenetetrahydrofolate => 5-Methyltetrahydrofolate. 5-Methyltetrahydrofolate + NAD+ <=> 5,10-Methylenetetrahydrofolate + NADH + H+ (R07168, EC 1.5.1.54). Catalysed by methylenetetrahydrofolate reductase (NADH): LMTR13_11125, LMTR13_35365.
  Acetate => Acetyl-CoA. ATP + Acetate + CoA <=> AMP + Diphosphate + Acetyl-CoA (R00235, EC 6.2.1.1). Catalysed by acetyl-CoA synthetase: LMTR13_04675, LMTR13_05140, LMTR13_23310, LMTR13_38320.

This pathway is Carbon fixation pathways in prokaryotes - Bradyrhizobium icense.
KEGG pathway bic00720
Class: Metabolism > Energy metabolism

Modules complete in this genome:
  Phosphate acetyltransferase-acetate kinase pathway, acetyl-CoA => acetate (M00579)
